A KEGG organism pathway
Organism: Vibrio vulnificus 93U204 (Prokaryotes > Bacteria > other Gammaproteobacteria > Vibrio)
Derived from the reference map by orthology, which does not show that the pathway is active here.

Reaction sequence 1
Step 1: Pyruvate => (S)-2-Acetolactate. (S)-2-Acetolactate + CO2 <=> 2 Pyruvate (R00226, EC 2.2.1.6). Catalysed by acetolactate synthase I/II/III large subunit: VV93_v1c04610, VV93_v1c29620; acetolactate synthase I/III small subunit: ilvH (VV93_v1c04620); acetolactate synthase II small subunit: ilvM (VV93_v1c29630).
Step 2: (S)-2-Acetolactate <=> 3-Hydroxy-3-methyl-2-oxobutanoic acid (R05071, EC 1.1.1.86). Catalysed by ketol-acid reductoisomerase: VV93_v1c00310.
Step 3: 3-Hydroxy-3-methyl-2-oxobutanoic acid <=> (R)-2,3-Dihydroxy-3-methylbutanoate. (R)-2,3-Dihydroxy-3-methylbutanoate + NADP+ <=> 3-Hydroxy-3-methyl-2-oxobutanoic acid + NADPH + H+ (R04440, EC 1.1.1.86). Catalysed by ketol-acid reductoisomerase: VV93_v1c00310.
  Alternative to steps 2-3: (S)-2-Acetolactate => (R)-2,3-Dihydroxy-3-methylbutanoate. (R)-2,3-Dihydroxy-3-methylbutanoate + NADP+ <=> (S)-2-Acetolactate + NADPH + H+ (R04439, EC 1.1.1.86). Catalysed by ketol-acid reductoisomerase: VV93_v1c00310.
Step 4: (R)-2,3-Dihydroxy-3-methylbutanoate => 3-Methyl-2-oxobutanoic acid. (R)-2,3-Dihydroxy-3-methylbutanoate <=> 3-Methyl-2-oxobutanoic acid + H2O (R04441, EC 4.2.1.9). Catalysed by dihydroxy-acid dehydratase: VV93_v1c29650.
Step 5: 3-Methyl-2-oxobutanoic acid => L-Valine. L-Valine + 2-Oxoglutarate <=> 3-Methyl-2-oxobutanoic acid + L-Glutamate (R01214, EC 2.6.1.42). Catalysed by branched-chain amino acid aminotransferase: VV93_v1c29640.
Step 6: New starting compound: 2-Oxobutanoate => (S)-2-Aceto-2-hydroxybutanoate. Pyruvate + 2-Oxobutanoate <=> (S)-2-Aceto-2-hydroxybutanoate + CO2 (R08648, EC 2.2.1.6). Catalysed by acetolactate synthase I/II/III large subunit: VV93_v1c04610, VV93_v1c29620; acetolactate synthase I/III small subunit: ilvH; acetolactate synthase II small subunit: ilvM.
Step 7: (S)-2-Aceto-2-hydroxybutanoate <=> (R)-3-Hydroxy-3-methyl-2-oxopentanoate (R05069, EC 1.1.1.86). Catalysed by ketol-acid reductoisomerase: VV93_v1c00310.
Step 8: (R)-3-Hydroxy-3-methyl-2-oxopentanoate <=> (R)-2,3-Dihydroxy-3-methylpentanoate. (R)-2,3-Dihydroxy-3-methylpentanoate + NADP+ <=> (R)-3-Hydroxy-3-methyl-2-oxopentanoate + NADPH + H+ (R05068, EC 1.1.1.86). Catalysed by ketol-acid reductoisomerase: VV93_v1c00310.
Step 9: (R)-2,3-Dihydroxy-3-methylpentanoate => (S)-3-Methyl-2-oxopentanoic acid. (R)-2,3-Dihydroxy-3-methylpentanoate <=> (S)-3-Methyl-2-oxopentanoic acid + H2O (R05070, EC 4.2.1.9). Catalysed by dihydroxy-acid dehydratase: VV93_v1c29650.
Step 10: (S)-3-Methyl-2-oxopentanoic acid => L-Isoleucine. L-Isoleucine + 2-Oxoglutarate <=> (S)-3-Methyl-2-oxopentanoic acid + L-Glutamate (R02199, EC 2.6.1.42). Catalysed by branched-chain amino acid aminotransferase: VV93_v1c29640.

Reaction sequence 2
Step 1: 3-Methyl-2-oxobutanoic acid + Acetyl-CoA => alpha-Isopropylmalate. alpha-Isopropylmalate + CoA <=> Acetyl-CoA + 3-Methyl-2-oxobutanoic acid + H2O (R01213, EC 2.3.3.13). Catalysed by 2-isopropylmalate synthase: VV93_v1c04550.
Step 2: alpha-Isopropylmalate <=> (2R,3S)-3-Isopropylmalate. alpha-Isopropylmalate <=> 2-Isopropylmaleate + H2O (R03968, EC 4.2.1.33). Catalysed by 3-isopropylmalate/(R)-2-methylmalate dehydratase large subunit: VV93_v1c04530; 3-isopropylmalate/(R)-2-methylmalate dehydratase small subunit: leuD (VV93_v1c04520). Then: (2R,3S)-3-Isopropylmalate <=> 2-Isopropylmaleate + H2O (R04001, EC 4.2.1.33). Catalysed by 3-isopropylmalate/(R)-2-methylmalate dehydratase large subunit: VV93_v1c04530; 3-isopropylmalate/(R)-2-methylmalate dehydratase small subunit: leuD.
Step 3: (2R,3S)-3-Isopropylmalate => 4-Methyl-2-oxopentanoate. (2R,3S)-3-Isopropylmalate + NAD+ <=> (2S)-2-Isopropyl-3-oxosuccinate + NADH + H+ (R04426, EC 1.1.1.85). Catalysed by 3-isopropylmalate dehydrogenase: VV93_v1c04540. Then: 4-Methyl-2-oxopentanoate + CO2 <=> (2S)-2-Isopropyl-3-oxosuccinate (R01652). Non-enzymatic.

Reaction sequence 3 (genes listed for only part of it)
Step 1: Pyruvate => (R)-2-Methylmalate. Reaction R07399. No gene is listed for this step.
Step 2: (R)-2-Methylmalate => 2-Methylmaleate. (R)-2-Methylmalate <=> 2-Methylmaleate + H2O (R03896, EC 4.2.1.35). Catalysed by 3-isopropylmalate/(R)-2-methylmalate dehydratase large subunit: VV93_v1c04530; 3-isopropylmalate/(R)-2-methylmalate dehydratase small subunit: leuD.
Step 3: 2-Methylmaleate => D-erythro-3-Methylmalate. 2-Methylmaleate + H2O <=> D-erythro-3-Methylmalate (R03898, EC 4.2.1.35). Catalysed by 3-isopropylmalate/(R)-2-methylmalate dehydratase large subunit: VV93_v1c04530; 3-isopropylmalate/(R)-2-methylmalate dehydratase small subunit: leuD.
Step 4: D-erythro-3-Methylmalate => 2-Oxobutanoate. 2-Oxobutanoate + CO2 + NADH + H+ <=> D-erythro-3-Methylmalate + NAD+ (R00994, EC 1.1.1.85). Catalysed by 3-isopropylmalate dehydrogenase: VV93_v1c04540.

Further reactions
  L-Threonine => 2-Oxobutanoate. L-Threonine <=> 2-Oxobutanoate + Ammonia (R00996, EC 4.3.1.19). Catalysed by threonine dehydratase: VV93_v1c29660.
  3-Methyl-2-oxobutanoic acid <=> L-Valine. L-Valine + Pyruvate <=> 3-Methyl-2-oxobutanoic acid + L-Alanine (R01215, EC 2.6.1.66). Catalysed by valine--pyruvate aminotransferase: avtA (VV93_v1c00070); alanine-synthesizing transaminase: alaA (VV93_v1c10350).
  L-Leucine <=> 4-Methyl-2-oxopentanoate. L-Leucine + 2-Oxoglutarate <=> 4-Methyl-2-oxopentanoate + L-Glutamate (R01090, EC 2.6.1.42). Catalysed by branched-chain amino acid aminotransferase: VV93_v1c29640.

Compounds on the reference map, across all species
Pyruvate; Acetyl-CoA; 2-Oxobutanoate; L-Leucine; 3-Methyl-2-oxobutanoic acid; L-Valine; L-Threonine; 4-Methyl-2-oxopentanoate; L-Isoleucine; (S)-3-Methyl-2-oxopentanoic acid; 2-Methylmaleate; alpha-Isopropylmalate; (R)-2-Methylmalate; 2-Isopropylmaleate; 3-Hydroxy-3-methyl-2-oxobutanoic acid; (2S)-2-Isopropyl-3-oxosuccinate; (R)-2,3-Dihydroxy-3-methylbutanoate; (2R,3S)-3-Isopropylmalate; (S)-2-Aceto-2-hydroxybutanoate; (R)-2,3-Dihydroxy-3-methylpentanoate; (S)-2-Acetolactate; D-erythro-3-Methylmalate; (R)-3-Hydroxy-3-methyl-2-oxopentanoate

Name of this pathway: Valine, leucine and isoleucine biosynthesis - Vibrio vulnificus 93U204
KEGG pathway vvl00290
Class: Metabolism > Amino acid metabolism

Modules complete in this genome
  Valine/isoleucine biosynthesis, pyruvate => valine / 2-oxobutanoate => isoleucine (M00019)
  Isoleucine biosynthesis, threonine => 2-oxobutanoate => isoleucine (M00570)
  Leucine biosynthesis, 2-oxoisovalerate => 2-oxoisocaproate (M00432)

Related pathways
  Glycine, serine and threonine metabolism; Valine, leucine and isoleucine degradation; Pyruvate metabolism
